Starch and sucrose metabolism - Lutra lutra (Eurasian river otter)
KEGG pathway llv00500
Organism: Lutra lutra (Eurasian river otter) (Eukaryotes > Animals > Mammals > Carnivora)
Projected from a reference pathway through KEGG orthologs, so not all of it need apply to this organism.
Class: Metabolism > Carbohydrate metabolism

Glycogen biosynthesis, glucose-1P => glycogen/starch (module M00854, complete in this genome)
(1) D-Glucose 1-phosphate => UDP-glucose. UTP + D-Glucose 1-phosphate <=> Diphosphate + UDP-glucose (R00289, EC 2.7.7.9). Catalysed by UTP--glucose-1-phosphate uridylyltransferase: UGP2 (125109472).
(2) UDP-glucose => Amylose. UDP-glucose + Amylose <=> UDP + Amylose (R00292, EC 2.4.1.11). Catalysed by glycogen synthase: GYS1 (125089398), GYS2 (125107979); glycogenin: GYG2 (125092106), GYG1 (125098526).
(3) From the substrate of step 1: D-Glucose 1-phosphate => ADP-glucose. Reaction R00948. No gene is listed for this step.
(4) ADP-glucose => Amylose. Reaction R02421. No gene is listed for this step.
(5) Amylose <=> Starch (R02110, EC 2.4.1.18). Catalysed by 1,4-alpha-glucan branching enzyme: GBE1 (125095679).

Glycogen degradation, glycogen => glucose-6P (module M00855, complete in this genome)
(1) Starch => D-Glucose 1-phosphate. Starch + Orthophosphate <=> Amylose + D-Glucose 1-phosphate (R02111, EC 2.4.1.1). Catalysed by glycogen phosphorylase: PYGM (125078502), PYGL (125104981), PYGB (125108425); glycogen debranching enzyme: AGL (125096917).
(2) D-Glucose 1-phosphate <=> D-Glucose 6-phosphate (R08639, EC 5.4.2.2). Catalysed by phosphoglucomutase: PGM1 (125097993), 125100008.

Further reactions
- D-Glucose => D-Glucose 6-phosphate. ATP + D-Glucose <=> ADP + D-Glucose 6-phosphate (R00299, EC 2.7.1.1, 2.7.1.2). Catalysed by hexokinase: HK1 (125084280), HKDC1 (125084281), HK3 (125099762), HK2 (125108654); glucokinase: GCK (125081245).
- D-Glucose 6-phosphate => D-Glucose. D-Glucose 6-phosphate + H2O <=> D-Glucose + Orthophosphate (R00303, EC 3.1.3.9). Catalysed by glucose-6-phosphatase: G6PC3 (125086776), G6PC1 (125087871), G6PC2 (125096440), 125108890.
- alpha,alpha-Trehalose => D-Glucose. alpha,alpha-Trehalose + H2O <=> 2 D-Glucose (R00010, EC 3.2.1.28). Catalysed by alpha,alpha-trehalase: TREH (125078201).
- D-Glucose 6-phosphate <=> D-Fructose 6-phosphate (R00771, EC 5.3.1.9). Catalysed by glucose-6-phosphate isomerase: 125084748, GPI (125088960), 125097554.
- D-Glucose 1-phosphate => alpha-D-Glucose 1,6-bisphosphate. 3-Phospho-D-glyceroyl phosphate + D-Glucose 1-phosphate <=> 3-Phospho-D-glycerate + alpha-D-Glucose 1,6-bisphosphate (R01660, EC 2.7.1.106). Catalysed by glucose-1,6-bisphosphate synthase: PGM2L1 (125078976).
- Cellobiose => D-Glucose. Cellobiose + H2O <=> 2 D-Glucose (R00306, EC 3.2.1.21). Catalysed by beta-glucosidase: 125093589.
- Cellodextrin => Cellobiose + D-Glucose. Cellodextrin + (n-2) H2O <=> (n-2) D-Glucose + Cellobiose (R02887, EC 3.2.1.21). Catalysed by beta-glucosidase: 125093589.
- Starch => D-Glucose. Starch + H2O <=> D-Glucose + Starch (R01790, EC 3.2.1.3). Catalysed by maltase-glucoamylase: 125080533, MGAM (125080675).
- Starch <=> Dextrin + Maltose (R02112, EC 3.2.1.1). Catalysed by alpha-amylase: 125097519.
- Maltose => D-Glucose. Maltose + H2O <=> 2 D-Glucose (R00028, EC 3.2.1.20). Catalysed by maltase-glucoamylase: 125080533, MGAM; lysosomal alpha-glucosidase: GAA (125087067); neutral alpha-glucosidase C: GANC (125105493).
- Dextrin => D-Glucose. Dextrin + H2O <=> D-Glucose + Dextrin (R01791, EC 3.2.1.10, 3.2.1.3). Catalysed by sucrase-isomaltase: SI (125099908); maltase-glucoamylase: 125080533, MGAM.
- Maltodextrin => Maltose. Maltodextrin + H2O <=> Maltose (R11262, EC 3.2.1.1). Catalysed by alpha-amylase: 125097519.
- UDP-glucose => D-Glucose 1-phosphate. UDP-glucose + H2O <=> UMP + D-Glucose 1-phosphate (R00287, EC 3.6.1.9). Catalysed by ectonucleotide pyrophosphatase/phosphodiesterase family member 1/3: ENPP1 (125102454), ENPP3 (125102873).
- Sucrose => D-Glucose + D-Fructose. Sucrose + H2O <=> D-Fructose + D-Glucose (R00801, EC 3.2.1.10, 3.2.1.20, 3.2.1.48). Catalysed by sucrase-isomaltase: SI; maltase-glucoamylase: 125080533, MGAM; lysosomal alpha-glucosidase: GAA; neutral alpha-glucosidase C: GANC.
- D-Fructose => D-Fructose 6-phosphate. ATP + D-Fructose <=> ADP + D-Fructose 6-phosphate (R00760, EC 2.7.1.1). Catalysed by hexokinase: HK1, HKDC1, HK3, HK2.
- Isomaltose => D-Glucose. Isomaltose + H2O <=> alpha-D-Glucose + D-Glucose (R01718, EC 3.2.1.10). Catalysed by sucrase-isomaltase: SI.
- beta-D-Glucoside => D-Glucose. beta-D-Glucoside + H2O <=> D-Glucose + ROH (R03527, EC 3.2.1.21). Catalysed by beta-glucosidase: 125093589.

Other genes on the map
- PGM2 (125093626): phosphoglucomutase-2 [K15779; EC 5.4.2.2, 5.4.2.7]

Compounds on the reference map, across all species
UDP-glucose; D-Glucose; D-Fructose 6-phosphate; Sucrose; D-Glucose 6-phosphate; D-Fructose; D-Glucose 1-phosphate; Cellobiose; Maltose; Isomaltose; Starch; Dextran; GDP-glucose; ADP-glucose; CDP-glucose; beta-D-Glucose 1-phosphate; alpha,alpha'-Trehalose 6-phosphate; Amylose; Dextrin; Cellulose; beta-D-Glucoside; 1,3-beta-D-Glucan; Cyclomaltodextrin; alpha,alpha-Trehalose; alpha-D-Glucose 1,6-bisphosphate; Levanbiose; Cellodextrin; Maltodextrin; Sucrose 6'-phosphate; Maltose 6'-phosphate; (2,1-beta-D-Fructosyl)n; 6-Phospho-beta-D-glucosyl-(1,4)-D-glucose; 3-Ketosucrose; Levan; 1-alpha-D-[(1->4)-alpha-D-Glucosyl](n-1)-alpha-D-glucopyranoside; Sucrose 6-phosphate; alpha-Maltose 1-phosphate

Modules complete in this genome
- Glycogen degradation, glycogen => glucose-6P (M00855)
- Glycogen biosynthesis, glucose-1P => glycogen/starch (M00854)

Related pathways
- Glycolysis / Gluconeogenesis; Amino sugar and nucleotide sugar metabolism
